Clusters of the STRING functional association network
Organism: Lactiplantibacillus pentosus
Each line gives the genes, then the name.

BB562_11295, BB562_11300, GCA_001188985_01676, GCA_001188985_01678, GCA_001188985_01681, GCA_001188985_01685 -> Mixed, incl. Domain of unknown function (DUF4422), and UDP-galactopyranose mutase activity
GCA_001188985_01677, GCA_001188985_01679, GCA_001188985_01680, GCA_001188985_01682, GCA_001188985_01683, GCA_001188985_01684 -> Mixed, incl. Protein tyrosine kinase activity, and Glycosyltransferase like family 2
BB562_11305, BB562_11310, BB562_11315, BB562_11320, BB562_11325 -> Mixed, incl. Acyltransferase family, and Cellular carbohydrate biosynthetic process
BB562_03845, tagH, BB562_01595, BB562_01210, BB562_01205, BB562_01200, GCA_001188985_00926, GCA_001188985_00927, BB562_07725, BB562_08390, BB562_08395, tarJ, GCA_001188985_01375, BB562_08615, GCA_001188985_01660 -> CDP-Glycerol:Poly(glycerophosphate) glycerophosphotransferase , and Poly(ribitol phosphate) teichoic acid metabolic process
tagH, BB562_01595, BB562_01205, GCA_001188985_00927, BB562_07725, BB562_08390, BB562_08395, tarJ, GCA_001188985_01375, GCA_001188985_01660 -> CDP-Glycerol:Poly(glycerophosphate) glycerophosphotransferase , and Poly(ribitol phosphate) teichoic acid metabolic process
tagH, BB562_01595, GCA_001188985_00927, BB562_07725, GCA_001188985_01660 -> CDP-Glycerol:Poly(glycerophosphate) glycerophosphotransferase , and ABC-2 type transporter
BB562_03845, BB562_01210, BB562_01200, GCA_001188985_00926, BB562_08615 -> Glycosyltransferase like family 2, and CDP-Glycerol:Poly(glycerophosphate) glycerophosphotransferase
BB562_01215, BB562_01165, GCA_001188985_00458, GCA_001188985_00494, GCA_001188985_00495, BB562_08545, BB562_09070, azoR, BB562_12420, GCA_001188985_02136, BB562_03930, GCA_001188985_02767, BB562_02265, BB562_02260, BB562_02255, BB562_02250, BB562_02245, BB562_02240, GCA_001188985_02811, GCA_001188985_02814, GCA_001188985_02815, GCA_001188985_02817, GCA_001188985_02818, BB562_02025, BB562_02020, BB562_14690, BB562_02905, BB562_03000, GCA_001188985_03225, BB562_03010, BB562_03695, BB562_03700 -> Mostly uncharacterized, incl. Protein of unknown function DUF554, and Glutathione peroxidase activity
BB562_01215, BB562_01165, GCA_001188985_00458, BB562_08545, GCA_001188985_02136, BB562_02265, BB562_02260, BB562_02255, BB562_02250, BB562_02245, BB562_02240, GCA_001188985_02818, BB562_14690 -> Mixed, incl. Glutathione peroxidase activity, and Thymidylate kinase
BB562_01215, GCA_001188985_00458, BB562_02255, BB562_02250, GCA_001188985_02818 -> Mixed, incl. Thymidylate kinase, and Protein homodimerization activity
BB562_09070, azoR, BB562_12420, BB562_03930, GCA_001188985_02811, GCA_001188985_02814, GCA_001188985_02815, GCA_001188985_02817, BB562_02025, BB562_02020, BB562_03000, GCA_001188985_03225, BB562_03010, BB562_03695, BB562_03700 -> Mixed, incl. Protein of unknown function DUF554, and MarR-type HTH domain
azoR, BB562_12420, GCA_001188985_02814, GCA_001188985_02815, GCA_001188985_02817, BB562_02025, BB562_02020 -> Mixed, incl. MarR family, and SGNH hydrolase superfamily
mnmE, mnmG, BB562_06500, engB, BB562_06945, obgE, BB562_08565, tmcAL, BB562_09700, rsfS, BB562_09710, nadD, yhbY, yqeH, BB562_09730, BB562_12375 -> Mixed, incl. RNA pseudouridylate synthase, and Ferrous iron transport protein B
BB562_09070, BB562_03930, GCA_001188985_02811, BB562_03695, BB562_03700 -> Protein of unknown function DUF554, and Sodium:dicarboxylate symporter family
BB562_03840, BB562_02005, BB562_01160, BB562_00875, BB562_00295, BB562_15350, BB562_15345, BB562_15340, BB562_06755, BB562_08540, BB562_12340, BB562_12605, BB562_12625, BB562_12630, BB562_12635, BB562_12640, BB562_04760, BB562_02090, BB562_02075, BB562_03220, BB562_03470, BB562_03475, BB562_03480, BB562_03485, BB562_03490 -> Mixed, incl. Phosphoglycerate mutase family, and Penicillin and cephalosporin biosynthesis
BB562_03840, BB562_02005, BB562_01160, BB562_00875, BB562_00295, BB562_15350, BB562_08540, BB562_12340, BB562_12605, BB562_12625, BB562_12630, BB562_12635, BB562_12640, BB562_04760, BB562_02090, BB562_02075, BB562_03470 -> Phosphoglycerate mutase family, and Penicillin and cephalosporin biosynthesis
BB562_03840, BB562_00875, BB562_08540, BB562_12340, BB562_12605, BB562_12625, BB562_12630, BB562_12635, BB562_12640, BB562_03470 -> Phosphoglycerate mutase family, and Antiport
BB562_03840, BB562_00875, BB562_08540, BB562_12340, BB562_03470 -> Phosphoglycerate mutase family
mnmE, mnmG, obgE, BB562_08565, BB562_12375 -> RNA pseudouridylate synthase, and tRNA wobble base modification
BB562_12605, BB562_12625, BB562_12630, BB562_12635, BB562_12640 -> Phosphoglycerate mutase family, and Antiport
BB562_02005, BB562_01160, BB562_00295, BB562_15350, BB562_04760, BB562_02090, BB562_02075 -> Penicillin and cephalosporin biosynthesis, and Methyltransferase domain
BB562_01680, BB562_01335, dhaS, BB562_00715, GCA_001188985_00472, GCA_001188985_00473, BB562_08585, BB562_04680, BB562_04675, BB562_04660, GCA_001188985_02574, BB562_04655, BB562_15035, BB562_02780 -> Mixed, incl. Methyladenine glycosylase, and RNA-DNA hybrid ribonuclease activity
BB562_01335, dhaS, BB562_00715, GCA_001188985_00472, GCA_001188985_00473, BB562_15035, BB562_02780 -> Mixed, incl. Methyladenine glycosylase, and ECF transporter, substrate-specific component
BB562_01680, BB562_08585, BB562_04680, BB562_04675, BB562_04660, GCA_001188985_02574, BB562_04655 -> Mixed, incl. RNA-DNA hybrid ribonuclease activity, and Enterocin A Immunity
BB562_01900, BB562_01185, BB562_01180, mtlD, BB562_01055, BB562_01050, BB562_01045, BB562_00820, BB562_00815, BB562_00810, BB562_00805, BB562_16150, BB562_16110, GCA_001188985_00591, GCA_001188985_00592, GCA_001188985_00625, GCA_001188985_00655, GCA_001188985_00677, GCA_001188985_00688, GCA_001188985_00694, ptsP, BB562_11105, BB562_07025, pfkB, BB562_07035, BB562_07735, GCA_001188985_01933, GCA_001188985_01934, GCA_001188985_01935, GCA_001188985_01936, BB562_13805, BB562_13810, BB562_13820, BB562_13825, BB562_13830, BB562_13835, manA, BB562_05070, GCA_001188985_02816, GCA_001188985_02861, GCA_001188985_02862, GCA_001188985_02863, GCA_001188985_02864, GCA_001188985_02865, GCA_001188985_02866, GCA_001188985_02867, GCA_001188985_02868, BB562_14825, BB562_02990, BB562_03215 -> Import across plasma membrane, and Fructose and mannose metabolism
BB562_01900, BB562_01185, BB562_01180, mtlD, BB562_01055, BB562_01050, BB562_01045, BB562_00820, BB562_00815, BB562_00810, BB562_00805, BB562_16150, BB562_16110, GCA_001188985_00591, GCA_001188985_00592, GCA_001188985_00625, GCA_001188985_00655, GCA_001188985_00677, GCA_001188985_00688, GCA_001188985_00694, ptsP, BB562_11105, BB562_07025, pfkB, BB562_07035, BB562_07735, GCA_001188985_01933, GCA_001188985_01934, GCA_001188985_01935, GCA_001188985_01936, BB562_13805, BB562_13810, BB562_13820, BB562_13825, BB562_13830, BB562_13835, manA, BB562_05070, GCA_001188985_02816, GCA_001188985_02867, BB562_14825, BB562_02990, BB562_03215 -> Import across plasma membrane, and Fructose and mannose metabolism
BB562_01900, BB562_01185, BB562_01180, BB562_00820, BB562_00815, BB562_00810, BB562_00805, BB562_16150, BB562_16110, GCA_001188985_00625, GCA_001188985_00655, GCA_001188985_00677, GCA_001188985_00688, GCA_001188985_00694, ptsP, BB562_11105, BB562_07025, pfkB, BB562_07035, BB562_07735, GCA_001188985_01933, GCA_001188985_01934, GCA_001188985_01935, GCA_001188985_01936, BB562_13805, BB562_13810, BB562_13820, BB562_13825, BB562_13830, BB562_13835, manA, BB562_05070, GCA_001188985_02816, GCA_001188985_02867, BB562_14825, BB562_02990, BB562_03215 -> Mixed, incl. Phosphoenolpyruvate-dependent sugar phosphotransferase system, EIIA 1, and Fructose and mannose metabolism
BB562_01900, BB562_01185, BB562_01180, BB562_00820, BB562_00815, BB562_00810, BB562_00805, BB562_16150, BB562_16110, GCA_001188985_00677, GCA_001188985_00688, GCA_001188985_00694, ptsP, BB562_11105, GCA_001188985_01933, GCA_001188985_01934, GCA_001188985_01935, GCA_001188985_01936, BB562_13805, BB562_13810, BB562_13820, BB562_13825, BB562_13830, BB562_13835, manA, BB562_05070, GCA_001188985_02816, GCA_001188985_02867, BB562_14825, BB562_02990, BB562_03215 -> Mixed, incl. Phosphoenolpyruvate-dependent sugar phosphotransferase system, EIIA 1, and Fructose and mannose metabolism
BB562_01185, BB562_01180, BB562_00820, BB562_00815, BB562_00810, BB562_16150, GCA_001188985_00677, GCA_001188985_00688, GCA_001188985_00694, ptsP, BB562_11105, GCA_001188985_01933, GCA_001188985_01934, GCA_001188985_01935, GCA_001188985_01936, BB562_05070, GCA_001188985_02816, GCA_001188985_02867, BB562_14825, BB562_02990 -> Phosphotransferase system, EIIB, and Phosphoenolpyruvate-dependent sugar phosphotransferase system, EIIA 2
BB562_01185, BB562_01180, BB562_16150, GCA_001188985_00677, GCA_001188985_00688, GCA_001188985_00694, ptsP, BB562_11105, BB562_05070, GCA_001188985_02816, GCA_001188985_02867, BB562_14825, BB562_02990 -> Phosphotransferase system, EIIB, and Phosphoenolpyruvate-dependent sugar phosphotransferase system, EIIA 2
BB562_01180, BB562_05070, GCA_001188985_02816, BB562_14825, BB562_02990 -> Phosphotransferase system, EIIB
GCA_001188985_00688, GCA_001188985_00694, ptsP, BB562_11105, GCA_001188985_02867 -> Mixed, incl. PEP-utilising enzyme, mobile domain, and Hexose transmembrane transport
BB562_13805, BB562_13810, BB562_13825, BB562_13830, BB562_13835 -> PTS system sorbose subfamily IIB component, and PTS system mannose/sorbose specific IIA subunit
GCA_001188985_00625, GCA_001188985_00655, BB562_07025, pfkB, BB562_07035 -> DeoR C terminal sensor domain, and Phosphofructokinase activity
mtlD, BB562_01055, BB562_01050, BB562_01045, GCA_001188985_00591, GCA_001188985_00592 -> Hexitol metabolic process, and Mannitol transmembrane transport
rsfS, BB562_09710, nadD, yhbY, yqeH -> Ribosome assembly, and NAD biosynthetic process
GCA_001188985_02862, GCA_001188985_02863, GCA_001188985_02864, GCA_001188985_02865, GCA_001188985_02866, GCA_001188985_02868 -> Mixed, incl. Mannosidase activity, and Fructokinase activity
GCA_001188985_00660, GCA_001188985_00661, GCA_001188985_00662, GCA_001188985_00663, GCA_001188985_00695, GCA_001188985_00696, GCA_001188985_00697, GCA_001188985_00698 -> PTS system sugar-specific permease component, and Phosphoenolpyruvate-dependent sugar phosphotransferase system, EIIA 2
GCA_001188985_00676, GCA_001188985_00678, GCA_001188985_00679, GCA_001188985_00680, GCA_001188985_00681, GCA_001188985_00682, GCA_001188985_00683 -> Mixed, incl. CAT RNA binding domain, and Cellulase (glycosyl hydrolase family 5)
BB562_03870, BB562_03865, BB562_03860, BB562_03855, BB562_01895, BB562_01890, BB562_01885, BB562_01880, BB562_01875, BB562_01870, BB562_01285, BB562_01125, BB562_01120, GCA_001188985_00294, BB562_16190, BB562_16185, BB562_16180, BB562_16070, GCA_001188985_00684, GCA_001188985_00685, GCA_001188985_00686, GCA_001188985_00689, GCA_001188985_00690, BB562_09540, BB562_13210, BB562_02280, BB562_02275, BB562_02820, BB562_02825, BB562_02830, BB562_02835 -> Starch and sucrose metabolism, and Glycerate kinase family
